One subsystem of AGORA2 Faecalibacterium prausnitzii ERR1022327, a genome-scale metabolic model of Faecalibacterium prausnitzii ERR1022327, version 2.01: 11 reactions and 8 genes.

1. alkaline phosphatase (Dihydroneopterin), EC 3.1.3.1
   7,8-dihydroneopterin 3-triphosphate(4-) + 3 H2O → Dihydroneopterin + 2 H+ + 3 phosphate  (cytosol)
   Genes: ERR1022327.contigs.RAST.CDS.1062

2. dihydrofolate synthase, EC 6.3.2.12
   ATP + Dihydropteroate + L-glutamate → ADP + 7,8-Dihydrofolate + H+ + phosphate  (cytosol)
   Genes: (ERR1022327.contigs.RAST.CDS.264 or ERR1022327.contigs.RAST.CDS.1066) and (ERR1022327.contigs.RAST.CDS.264 or ERR1022327.contigs.RAST.CDS.1066)

3. tetrahydrofolate NADP oxidoreductase, reversed, EC 1.5.1.3
   Folate + H+ + 2 NADPH → 2 NADP+ + 5,6,7,8-Tetrahydrofolate  (cytosol)

4. TetrahydrofolateL-glutamate gamma-ligase (ADP-forming), EC 6.3.2.17
   ATP + L-glutamate + 5,6,7,8-Tetrahydrofolate → ADP + H+ + phosphate + Tetrahydrofolyl-[Glu](2)  (cytosol)
   Genes: (ERR1022327.contigs.RAST.CDS.1066 or ERR1022327.contigs.RAST.CDS.264) and (ERR1022327.contigs.RAST.CDS.264 or ERR1022327.contigs.RAST.CDS.1066)

5. Formate-Tetrahydrofolate Ligase, EC 6.3.2.17
   ATP + Formate + 5,6,7,8-Tetrahydrofolate → 10-Formyltetrahydrofolate + ADP + phosphate  (cytosol)
   Genes: ERR1022327.contigs.RAST.CDS.1405

6. Folylpolyglutamate Synthetase (10Fthf), EC 6.3.2.17
   10-Formyltetrahydrofolate + ATP + 4 L-glutamate → 10-formyltetrahydrofolate-[Glu](5) + ADP + 3 H2O + H+ + phosphate  (cytosol)
   Genes: (ERR1022327.contigs.RAST.CDS.1066 or ERR1022327.contigs.RAST.CDS.264) and (ERR1022327.contigs.RAST.CDS.1066 or ERR1022327.contigs.RAST.CDS.264)

7. Methenyltetrahydrofolate Cyclohydrolase, EC 3.5.4.9
   H2O + 5,10-Methenyltetrahydrofolate ⇌ 10-Formyltetrahydrofolate + H+  (cytosol)
   Genes: ERR1022327.contigs.RAST.CDS.1405 or (ERR1022327.contigs.RAST.CDS.903 and ERR1022327.contigs.RAST.CDS.903)

8. Formiminotetrahydrofolate Cyclodeaminase (Ec 4.3.1.4), EC 3.2.1.18
   5-Formiminotetrahydrofolate + 2 H+ ⇌ 5,10-Methenyltetrahydrofolate + Ammonium  (cytosol)
   Genes: ERR1022327.contigs.RAST.CDS.902

9. Methylenetetrahydrofolate Dehydrogenase (NADP), EC 1.5.1.5
   5,10-Methylenetetrahydrofolate + NADP+ ⇌ 5,10-Methenyltetrahydrofolate + NADPH  (cytosol)
   Genes: ERR1022327.contigs.RAST.CDS.903 and ERR1022327.contigs.RAST.CDS.903

10. 5-Formethyltetrahydrofolate Cyclo-Ligase, EC 6.3.3.2
   5-formyltetrahydrofolate(2-) + ATP → ADP + 5,10-Methenyltetrahydrofolate + phosphate  (cytosol)
   Genes: ERR1022327.contigs.RAST.CDS.901

11. methylenetetrahydrofolate reductase NADPH2, EC 1.5.1.20
   5-Methyltetrahydrofolate + NADP+ ⇌ 2 H+ + 5,10-Methylenetetrahydrofolate + NADPH  (cytosol)
   Genes: ERR1022327.contigs.RAST.CDS.268

Genes: ERR1022327.contigs.RAST.CDS.1062, ERR1022327.contigs.RAST.CDS.264, ERR1022327.contigs.RAST.CDS.1066, ERR1022327.contigs.RAST.CDS.902, ERR1022327.contigs.RAST.CDS.901, ERR1022327.contigs.RAST.CDS.1405, ERR1022327.contigs.RAST.CDS.268, ERR1022327.contigs.RAST.CDS.903

Subsystem: Folate metabolism